Aminobenzoate degradation - Tahibacter amnicola
KEGG pathway tamn00627
Organism: Tahibacter amnicola (Prokaryotes > Bacteria > other Gammaproteobacteria > Tahibacter)
Derived from the reference map by orthology, which does not show that the pathway is active here.
Class: Metabolism > Xenobiotics biodegradation and metabolism

Reactions
- Benzoyl phosphate => Benzoate. Benzoyl phosphate + H2O <=> Benzoate + Orthophosphate (R01421, EC 3.6.1.7). Catalysed by acylphosphatase: N4264_22405.
- Hydroxylaminobenzene => 2-Aminophenol. 2-Aminophenol <=> Hydroxylaminobenzene (R05383, EC 5.4.4.1). Catalysed by (hydroxyamino)benzene mutase: N4264_21830.
